EMBL GEMs Saccharopolyspora jiangxiensis CGMCC 4 3529, a genome-scale metabolic model of Saccharopolyspora jiangxiensis CGMCC 4 3529: subsystems with one or two reactions
The model file names no subsystems; reactions are grouped by the subsystem or pathway that their identifiers have in BiGG, VMH, KEGG or MetaCyc, so a group may be only a fragment of its pathway.

Glycolysis
- ATP + 2 H+ + 2-Dehydro-D-gluconate => ADP + 6-Phospho-2-dehydro-D-gluconate in the cytosol. Dehydrogluconokinase (EC 2.7.1.13), encoded by WP_093344648.1.
- NADPH + 6-Phospho-2-dehydro-D-gluconate <=> 6-Phospho-D-gluconate + 2 H+ + NADP+ in the cytosol. Phosphogluconate 2 dehydrogenase (EC 1.1.1.43), encoded by WP_093345698.1.

Benzoate degradation
- CoA + 3-Oxoadipyl-CoA => Acetyl-CoA + Succinyl-CoA in the cytosol. 3-oxoadipyl-CoA thiolase (EC 2.3.1.174), encoded by WP_093346567.1 or WP_093347730.1.

Aminosugars metabolism
- N-Acetyl-D-glucosamine 6-phosphate <=> N-Acetyl-D-glucosamine 1-phosphate in the cytosol. Phosphoacetylglucosamine mutase (EC 5.4.2.3), encoded by WP_093352880.1.

Nucleotides and nucleic acids
- ATP + Deoxycytidine => ADP + DCMP + H+ in the cytosol. Deoxycytidine kinase (EC 2.7.1.145, 2.7.1.213, 2.7.1.74), no gene assigned.
- 2 H2O + O2 + Urate => Allantoin + CO2 + Hydrogen peroxide in the cytosol. Uricase (EC 1.7.3.3), encoded by WP_093155110.1.

Purine synthesis
- Adenosine + GTP => AMP + GDP + H+ in the cytosol. Adenosine kinase, encoded by WP_093357876.1.
- Adenosine + DGTP => AMP + DGDP + H+ in the cytosol. Adenosine kinase, encoded by WP_093357876.1.

Transport of unknown mechanism
- Acetamide [extracellular space] <=> Acetamide [cytosol]. Acetamide transport, extracellular, no gene assigned.

Thiamine metabolism
- 5-amino-1-(5-phospho-D-ribosyl)imidazole + 2 H+ => 4-Amino-5-hydroxymethyl-2-methylpyrimidine + Glycolaldehyde + Phosphate in the cytosol. 4 amino 5 hydroxymethyl 2 methylpyrimidine synthetase, encoded by WP_093357803.1.
- H2O + Thiamin => 4-Amino-5-hydroxymethyl-2-methylpyrimidine + 4-Methyl-5-(2-hydroxyethyl)-thiazole + H+ in the cytosol. Thiaminase (EC 3.5.99.2), encoded by WP_093351285.1.

IMP Biosynthesis
- 5-amino-1-(5-phospho-D-ribosyl)imidazole + CO2 <=> 5-amino-1-(5-phospho-D-ribosyl)imidazole-4-carboxylate + H+ in the cytosol. Phosphoribosylaminoimidazole carboxylase (EC 4.1.1.21), encoded by (WP_093352864.1 and WP_093352980.1) or (WP_093352864.1 and WP_093358951.1).

Ubiquinone Biosynthesis
- 2-Demethylmenaquinone 8 + S-Adenosyl-L-methionine + H+ => S-Adenosyl-L-homocysteine + Menaquinol 8 in the cytosol. S-adenosylmethione:2-demthylmenaquinone methyltransferase (menaquinone 8), encoded by WP_093353986.1.

ATP-driven transport
- ATP [cytosol] + H2O [cytosol] + L-Arginine [extracellular space] => ADP [cytosol] + L-Arginine [cytosol] + H+ [cytosol] + Phosphate [cytosol]. L-arginine transport via ABC system (EC 3.6.3.21), encoded by WP_093347025.1 and WP_093350508.1 and WP_093351147.1.

Urea cycle/amino group metabolism
- L-Arginine + H2O => Ornithine + Urea in the cytosol. Arginase (EC 3.5.3.1), encoded by WP_093352809.1.

Glycine, serine and threonine metabolism
- Betaine aldehyde + H2O + NAD+ => Glycine betaine + 2 H+ + NADH in the cytosol. Betaine-aldehyde dehydrogenase (EC 1.2.1.8), encoded by WP_093345615.1 or WP_093352699.1 or WP_093354623.1.
- Glycine + H+ + Lipoylprotein => CO2 + S Aminomethyldihydrolipoylprotein in the cytosol. Glycine-cleavage complex (EC 1.4.4.2), encoded by WP_093348041.1.

Alternate Carbon and Nitrogen source, Amines and Polyamines Metabolism
- Betaine aldehyde + H2O + NADP+ => Glycine betaine + 2 H+ + NADPH in the cytosol. Betaine-aldehyde dehydrogenase (EC 1.2.1.8), encoded by WP_093345615.1 or WP_093352699.1.
- H2O + Choline sulfate => Choline + H+ + Sulfate in the cytosol. CHOLINE-SULFATASE-RXN (EC 3.1.6.6), encoded by WP_093348416.1.

Butanoate metabolism
- NAD+ + R R 2 3 Butanediol <=> H+ + NADH + R Acetoin in the cytosol. R R  butanediol dehydrogenase (EC 1.1.1.4), encoded by WP_093348057.1.
- CO2 + H2O <=> H+ + Bicarbonate in the cytosol. HCO3 equilibration reaction (EC 4.2.1.1), encoded by WP_093154025.1 or WP_093345693.1 or WP_093353198.1 or WP_093358367.1 (can also be spontaneous).

Coenzymes and prosthetic groups
- Dethiobiotin + 2 Sulfur => Biotin + H+ + Hydrogen sulfide in the cytosol. Biotin synthase (EC 2.8.1.6), encoded by WP_093347372.1.

Transport, ABC system
- ATP [cytosol] + H2O [cytosol] + Choline sulfate [periplasm] => ADP [cytosol] + H+ [cytosol] + Phosphate [cytosol] + Choline sulfate [cytosol]. Choline sulfate ABC transporter, encoded by WP_093350934.1 and WP_093350937.1 and WP_093351203.1.

Secondary transporters
- 2-Dehydro-3-deoxy-D-gluconate [extracellular space] + H+ [extracellular space] <=> 2-Dehydro-3-deoxy-D-gluconate [cytosol] + H+ [cytosol]. 2-dehydro-3-deoxy-D-gluconate transport via proton symport, reversible, no gene assigned.
- H+ [extracellular space] + D-Sorbitol [extracellular space] => H+ [cytosol] + D-Sorbitol [cytosol]. D sorbitol transport in via proton symport, no gene assigned.

Folate biosynthesis
- Dihydroneopterin => Glycolaldehyde + 2 Amino 4 hydroxy 6 hydroxymethyl 7 8 dihydropteridine in the cytosol. Dihydroneopterin aldolase, no gene assigned.
- 4-Aminobenzoate + 2 Amino 4 hydroxy 6 hydroxymethyl 7 8 dihydropteridine => Dihydropteroate + H2O in the cytosol. Dihydropteroate synthase, encoded by WP_093355601.1.

Phenylacetyl-CoA pathway
- CoA + 2 H2O + 1,2-Dihydroxy-1,2-dihydrophenylacetyl-CoA => (3S)-3-Hydroxyadipyl-CoA + Acetyl-CoA + H+ + H2 in the cytosol. 1,2-Dihydroxy-1,2-dihydrophenylacetyl-CoA Hydratase/Isomerase/Ketothiolase complex, encoded by WP_093347730.1 and WP_093349258.1 and WP_093353633.1.

Methane metabolism
- Formate + NAD+ => CO2 + NADH in the cytosol. Formate dehydrogenase (EC 1.2.1.2), encoded by WP_093351508.1 and WP_093351523.1.

Wood Ljungadhl Pathway
- CO2 + H+ + Ferredoxin (reduced form 4:2) => Formate + Ferredoxin (oxidized form 4:2) in the cytosol. Formate Dehydrogenase(Ferredoxin dependent), encoded by WP_093353027.1.

Respiratory chain
- NADP+ + Reduced ferredoxin <=> H+ + NADPH + Oxidized ferredoxin in the cytosol. FRDO (EC 1.18.1.2), encoded by WP_093347859.1 and WP_093347862.1.
- D-Lactate + Menaquinone 6 => Pyruvate + Menaquinol 6 in the cytosol. LDH D1, encoded by WP_093346938.1.

One carbon pool by folate
- 5,6,7,8-Tetrahydrofolate + S Aminomethyldihydrolipoylprotein => 5,10-Methylenetetrahydrofolate + Ammonium + Dihydrolipolprotein in the cytosol. Glycine cleavage complex (EC 2.1.2.10), encoded by WP_093345228.1.

Glucan Metabolism
- 3 H2O + Beta-1,3/1,4-glucan (Barley, n=4, Glc beta1->3,4 Glc) => 4 D-Glucose in the cytosol. Glucan hydrolysis by beta-1,4- and beta-1,3 glucosidase, encoded by WP_093345024.1 or WP_093352443.1.
- 5 H2O + Beta-1,3/1,4-glucan (Barley, n=6, Glc beta1->3,4 Glc) => 6 D-Glucose in the cytosol. Glucan hydrolysis by beta-1,4- and beta-1,3 glucosidase, encoded by WP_093345024.1 or WP_093352443.1.

Terpenoid backbone biosynthesis
- Hydroxymethylglutaryl CoA => Acetoacetate + Acetyl-CoA in the cytosol. Hydroxymethylglutaryl-CoA lyase (EC 4.1.3.4), encoded by WP_093346639.1 or WP_093352838.1.

Fatty acid elongation
- Acetyl-CoA + 20 H+ + 7 Malonyl-CoA + 14 NADPH => 7 CO2 + 8 CoA + 6 H2O + Hexadecanoate (n-C16:0) + 14 NADP+ in the cytosol. B-ketoacyl synthetase (palmitate, n-C16:0) (EC 2.3.1.85), encoded by WP_093347295.1 and WP_093356510.1.

Channel-type facilitator
- Potassium [cytosol] + H+ [extracellular space] => H+ [cytosol] + Potassium [extracellular space]. Potassium transport out via proton antiport, encoded by WP_093157213.1 or WP_093352751.1 or WP_093352752.1 or WP_093352759.1 or WP_093352946.1 or WP_093357414.1.
- Nitrite [cytosol] => Nitrite [extracellular space]. Nitrite transport, extracellular, encoded by WP_093356490.1.

Laminarine Metabolism
- H2O + Laminaribiose => 2 D-Glucose in the cytosol. Laminaribiase, encoded by WP_093345024.1.
- 14 H2O + Laminarin (n=30 repeat units, beta -1,3 glc) => 15 Laminaribiose in the extracellular space. Laminarinase (extracellular), encoded by WP_093352443.1.

Inositol phosphate metabolism
- D-Glucose 6-phosphate => 1D-myo-Inositol 1-phosphate in the cytosol. Myo Inositol 1 phosphate synthase (EC 5.5.1.4), encoded by WP_093350730.1.

1 2 Propanediol Catabolism
- CoA + NAD+ + Propanal <=> H+ + NADH + Propanoyl-CoA in the cytosol. Methylmalonate-semialdehyde dehydrogenase (propanol) (EC 1.2.1.87), encoded by WP_093351659.1.

Inositol Metabolism
- CoA + Malonate semialdehyde + NAD+ => Acetyl-CoA + CO2 + NADH in the cytosol. Methylmalonate-semialdehyde dehydrogenase (malonic semialdehyde) (EC 1.2.1.27), encoded by WP_093351659.1.

Mannitol Metabolism
- NAD+ + D-Mannitol => D-Fructose + H+ + NADH in the cytosol. Mannitol dehydrogenase (fructose) (EC 1.1.1.67), encoded by WP_093354876.1.
- NAD+ + D-Mannitol <=> H+ + D-Mannose + NADH in the cytosol. Mannitol dehydrogenase (EC 1.1.1.255), encoded by WP_093354876.1.

NAD Metabolism
- ATP + Deamino-NAD+ + L-Glutamine + H2O => AMP + L-Glutamate + H+ + NAD+ + Diphosphate in the cytosol. Nicotinate-mononucleotide adenylyltransferase (EC 6.3.5.1), encoded by WP_093352057.1.
- H2O + NMN => Phosphate + N Ribosylnicotinamide C11H15N2O5 in the cytosol. Nicotinamide ribonucleotide phosphohydrolase (EC 3.1.3.5), no gene assigned.

Nicotinate and nicotinamide metabolism
- H+ + Nicotinate + 5-Phospho-alpha-D-ribose 1-diphosphate => Nicotinate D-ribonucleotide + Diphosphate in the cytosol. NAPRTase (EC 2.4.2.11), encoded by WP_093347160.1.

Other
- H+ + Ammonia <=> Ammonium in the cytosol. Ammomnium proton dissociation, spontaneous (no gene).

Biomass and maintenance functions
- ATP + H2O => ADP + H+ + Phosphate in the cytosol. Nucleoside-triphosphatase (ATP) (EC 3.6.4.9), encoded by WP_093351324.1 or WP_093356927.1 or WP_093357807.1.
- ATP + H2O => ADP + H+ + Phosphate in the cytosol. ATP maintenance requirement (EC 3.6.1.15, 3.6.1.3, 3.6.1.5), spontaneous (no gene).

Photorespiration/Glyoxylate Degredation
- H+ + Oxalate => CO2 + Formate in the cytosol. Oxalate decarboxylase (EC 4.1.1.2), encoded by WP_093346984.1.

Gluconeogenesis
- H+ + Pyruvate + Lipoamide => CO2 + S-Acetyldihydrolipoamide in the cytosol. Pyruvate dehydrogenase (lipoamide) (EC 1.2.4.1), encoded by WP_093347673.1 and WP_093350708.1.
- CoA + S-Acetyldihydrolipoamide <=> Acetyl-CoA + Dihydrolipoamide in the cytosol. Pyruvate dehydrogenase (dihydrolipoamide) reversible (EC 2.3.1.12), encoded by WP_093348575.1.

Phenylalanine metabolism
- H2 + O2 + Phenylacetyl-CoA => 1,2-Dihydroxy-1,2-dihydrophenylacetyl-CoA in the cytosol. Phenylacetyl-CoA oxygenase/reductase, encoded by WP_093145905.1 and WP_093145906.1 and WP_093353625.1 and WP_093353628.1 and WP_093353630.1.

Respiration
- ATP + Diphosphate => ADP + Inorganic triphosphate in the cytosol. Polyphosphate kinase, encoded by WP_093347099.1 or WP_093357516.1.
- ATP + Phosphate => ADP + Diphosphate in the cytosol. Polyphosphate kinase, encoded by WP_093347099.1.

CoA Biosynthesis
- D-4'-Phosphopantothenate + ATP + L-Cysteine => N-((R)-4-Phosphopantothenoyl)-L-cysteine + AMP + H+ + Diphosphate in the cytosol. 4'-Phosphopantothenate:L-cysteine ligase (EC 6.3.2.5), encoded by WP_093154163.1.

Vitamin B6 metabolism
- O2 + Pyridoxine => Hydrogen peroxide + Pyridoxal in the cytosol. Pyridoxine oxidase (EC 1.4.3.5), encoded by WP_093349949.1 or WP_093352885.1.

Pyridoxine Metabolism
- 2 Hydrogen peroxide + Pyridoxamine => 2 H2O + Ammonium + 0.5 O2 + Pyridoxal in the cytosol. Pyridoxal oxidase (EC 1.4.3.5), encoded by WP_093349949.1.

Nucleotides
- ATP + H+ + Sulfate => Adenosine 5'-phosphosulfate + Diphosphate in the cytosol. Sulfate adenylyltransferase (EC 2.7.7.4), encoded by WP_093351683.1 and WP_093352108.1.

Cofactor Metabolism
- Isochorismate + Succinic semialdehyde => 2-Succinyl-6-hydroxy-2,4-cyclohexadiene-1-carboxylate + Pyruvate in the cytosol. SHCHCS, encoded by WP_093353996.1.
- Fe2+ + Sirohydrochlorin 2 => 2 H+ + Siroheme in the cytosol. SHCHF2, encoded by WP_093344700.1.

Alanine, aspartate and glutamate metabolism
- Pyruvate + L-Serine <=> L-Alanine + Hydroxypyruvate in the cytosol. Serine-pyruvate aminotransferase (EC 2.6.1.51), encoded by WP_093355503.1.

Oxidoreduction of electron transfer metabolites
- H+ + NADPH + Succinyl-CoA <=> CoA + NADP+ + Succinic semialdehyde in the cytosol. Succinyl-coA reductase (NADPH) (EC 1.2.1.76), encoded by WP_093353250.1.

SUC transport
- ATP [cytosol] + H2O [cytosol] + Sucrose [extracellular space] => ADP [cytosol] + H+ [cytosol] + Phosphate [cytosol] + Sucrose [cytosol]. Sucrose transport in via ABC transport, no gene assigned.

Cofactor and Prosthetic Group Metabolism
- Hydrogen peroxide + Reduced thioredoxin => 2 H2O + Oxidized thioredoxin in the cytosol. Hydrogen peroxide reductase (thioredoxin) (EC 1.11.1.16), encoded by (WP_093348841.1 and WP_093350808.1) or (WP_093348841.1 and WP_093356499.1).

Tryptophan metabolism
- 2-Oxoglutarate + L-Tryptophan <=> L-Glutamate + Indolepyruvate in the cytosol. Tryptophan transaminase (EC 2.6.1.27), encoded by WP_093345862.1 or WP_093348682.1 or WP_093350815.1 or WP_093355784.1.

Xylan Metabolism
- 2 H2O + Xylotriose <=> 3 D-Xylose in the cytosol. Exo-xylosidase, encoded by WP_093345024.1.
- H2O + Xylobiose <=> 2 D-Xylose in the cytosol. Exo-xylosidase, encoded by WP_093345024.1.